Pyruvate metabolism in Actinosynnema mirum DSM 43827
Subsystem of EMBL GEMs Actinosynnema mirum DSM 43827, a genome-scale metabolic model of Actinosynnema mirum DSM 43827. It holds 11 reactions and 13 genes.
The model file names no subsystems; reactions are grouped by the subsystem or pathway that their identifiers have in BiGG, VMH, KEGG or MetaCyc, so a group may be only a fragment of its pathway.

1. Acetate kinase (ACKr), EC 2.7.2.15
   Acetate + ATP <=> Acetyl phosphate + ADP  (cytosol)
   Genes: WP_015800756.1

2. Acetyl-CoA synthetase (ACS), EC 6.2.1.1
   Acetate + ATP + Coenzyme A => Acetyl-CoA + AMP + Diphosphate  (cytosol)
   Genes: WP_012782894.1

3. Aldose reductase (acetol) (ALR3)
   Acetol + H+ + Nicotinamide adenine dinucleotide phosphate - reduced => (S)-Propane-1,2-diol + Nicotinamide adenine dinucleotide phosphate  (cytosol)

4. D-Lactaldehyde NAD+ oxidoreductase (glutathione-formylating) (LALDO)
   Reduced glutathione + D-Lactaldehyde + Nicotinamide adenine dinucleotide <=> H+ + (R)-S-Lactoylglutathione + Nicotinamide adenine dinucleotide - reduced  (cytosol)
   Genes: WP_041836811.1

5. L LACD (L_LACD)
   L-Lactate + 2 Ferricytochrome c => Pyruvate + 2 Ferrocytochrome c C42H53FeN8O6S2  (cytosol)
   Genes: WP_012783692.1

6. Pyruvate formate lyase (PFL), EC 2.3.1.54
   Coenzyme A + Pyruvate => Acetyl-CoA + Formate  (cytosol)
   Genes: WP_015801247.1 or (WP_015801246.1 and WP_015801247.1)

7. Pyruvate flavodoxin oxidoreductase (PFOR), EC 1.2.7.-, 1.2.7.1
   Coenzyme A + H+ + Pyruvate + Flavodoxin (oxidized) - obsolete => Acetyl-CoA + CO2 + Flavodoxin (reduced) - obsolete  (cytosol)
   Genes: WP_015804206.1 and WP_015804537.1

8. Pyruvate decarboxylase (PYRDC), EC 4.1.1.1
   H+ + Pyruvate => Acetaldehyde + CO2  (cytosol)
   Genes: WP_015803724.1

9. Alcohol dehydrogenase  reverse rxn  acetaldehyde   ethanol (ALCD2ir), EC 1.1.1.71
   Acetaldehyde + H+ + Nicotinamide adenine dinucleotide - reduced => Ethanol + Nicotinamide adenine dinucleotide  (cytosol)
   Genes: WP_015800742.1 or WP_015802296.1 or WP_015802435.1

10. Alcohol dehydrogenase (ethanol) (ALCD2x), EC 1.1.1.71
   Ethanol + Nicotinamide adenine dinucleotide <=> Acetaldehyde + H+ + Nicotinamide adenine dinucleotide - reduced  (cytosol)
   Genes: WP_015800742.1 or WP_015802296.1 or WP_015802435.1

11. Oxaloacetate decarboxylase (OAADC), EC 4.1.1.3
   H+ + Oxaloacetate => CO2 + Pyruvate  (cytosol)
   Genes: WP_015800264.1

Genes: WP_015800756.1, WP_012782894.1, WP_015800742.1, WP_015802296.1, WP_015802435.1, WP_041836811.1, WP_012783692.1, WP_015800264.1, WP_015801247.1, WP_015801246.1, WP_015804206.1, WP_015804537.1, WP_015803724.1